formate assimilation into 5,10-methylenetetrahydrofolate

Organism: Zea mays Il14H
Source: MaizeGDB_E2P2_Il14H E2P2 pathway table (computationally predicted pathway/genome database)

Identifier: PWY-1722
Pathway class: C1 Compound Utilization and Assimilation
Linked pathways: an N10-formyltetrahydrofolate -> 5-aminoimidazole ribonucleotide biosynthesis I
Evidence in the reference record: computational

Summary (from the reference record of this pathway):
General Background The transfer of one-carbon units is essential in several pathways of cellular metabolism. In many of these processes, one-carbon transfers are mediated by the coenzyme tetrahydrofolate (THF). Modified derivatives of THF supply the activated one-carbon units required for the biosynthesis of purines, thymidylate, L-methionine, L-histidine, (R)-pantothenate, and formylmethionyl-tRNAfmet. Various catabolic reactions generate specific one-carbon derivatives of THF, which are then interconverted between different oxidation states. The enzymes involved are EC 6.3.4.3, formate—tetrahydrofolate ligase, EC 3.5.4.9, methenyltetrahydrofolate cyclohydrolase, and EC 1.5.1.5, methylenetetrahydrofolate dehydrogenase (NADP+). In many eukaryotes (plants excluded) these three activities are catalyzed by a single trifunctional enzyme known as the C1-THF synthase. In the yeast Saccharomyces cerevisiae it has been shown that two forms of this enzyme exist - a cytosolic enzyme, and a mitochondrial enzyme [PMID 2836393]. About this pathway in methylotrophs Methylotrophic bacteria produce very large amounts of formaldehyde, which serves as a central intermediate in biosynthesis. It has been suggested that the formaldehyde concentration in the cytoplasm of a methylotroph would rise to 100mM in less than 1 minute if formaldehyde consumption would stop [PMID 11073907]. Several different pathways for Formaldehyde Oxidation are known in bacteria, encoded by unrelated or distantly related genes. In a pathway of major importance in methylotrophs, formaldehyde is converted to formate by enzymes that utilize the "archaea-like" cofactor tetrahydromethanopterin (H4MPT) (see formaldehyde oxidation V (H4MPT pathway)). The formate is then directed to the serine cycle for biosynthesis of metabolic building blocks. This pathway is utilized in methylotrophs for the assimilation of the formate into 5,10-methylene-tetrahydrofolate, which is fed to the serine cycle [PMID 14645277]. Note that the tetrahydrofolate-based pathway shown here is a major biosynthetic pathway, while the tetrahydromethanopterin pathway is used mostly for the generation of reducing power and ATP.

Reaction steps:
1. a tetrahydrofolate + ATP + formate <=> an N10-formyltetrahydrofolate + ADP + phosphate (EC 6.3.4.3; FORMATETHFLIG-RXN)
   enzyme: formate--tetrahydrofolate ligase, encoded by Zm00028ab322870
2. an N10-formyltetrahydrofolate + H+ <=> a 5,10-methenyltetrahydrofolate + H2O (EC 3.5.4.9; METHENYLTHFCYCLOHYDRO-RXN)
   enzyme: methenyltetrahydrofolate cyclohydrolase, encoded by Zm00028ab100110, Zm00028ab214290, Zm00028ab363840
3. a 5,10-methenyltetrahydrofolate + NADPH <=> a 5,10-methylenetetrahydrofolate + NADP+ (EC 1.5.1.5; METHYLENETHFDEHYDROG-NADP-RXN)
   enzyme: methylenetetrahydrofolate dehydrogenase (NADP(+)), encoded by Zm00028ab100110, Zm00028ab214290, Zm00028ab363840

Genes (4): Zm00028ab322870, Zm00028ab100110, Zm00028ab214290, Zm00028ab363840
